Path2Models BMID000000141736: Primary bile acid biosynthesis
Organism: Sclerotinia sclerotiorum (strain ATCC 18683 / 1980 / Ss-1)
5 reactions and 3 genes.
The model assigns no subsystems; reactions are grouped by the KEGG pathway of their KEGG reaction, so a group may be only a fragment of its pathway. Arrows are two-way because the pipeline did not curate directions.

- H2O + NADP(+) + 7alpha-hydroxycholesterol ⇌ H(+) + cholesterol + dioxygen + NADPH in the intracellular. Cholesterol,NADPH:oxygen oxidoreductase (7alpha-hydroxylating) (EC 1.14.13.17), encoded by SS1G_14166.
- (25R)-3alpha,7alpha-dihydroxy-5beta-cholestan-26-oyl-CoA(4-) ⇌ (25S)-3α,7α-dihydroxy-5β-cholestanoyl-CoA in the intracellular. 3alpha,7alpha-dihydroxy-5beta-cholestanoyl-CoA 25-epimerase (EC 5.1.99.4), encoded by SS1G_03793.
- (25R)-3alpha,7alpha,12alpha-trihydroxy-5beta-cholestan-26-oyl-CoA(4-) ⇌ (25S)-3α,7α,12α-trihydroxy-5β-cholestanoyl-CoA in the intracellular. 3alpha,7alpha,12alpha-trihydroxy-5beta-cholestan-26-oyl-CoA 25-epimerase (EC 5.1.99.4), encoded by SS1G_03793.
- CoA + 3alpha,7alpha,12alpha-trihydroxy-24-oxo-5beta-cholestan-26-oyl-CoA(4-) ⇌ choloyl-CoA + propionyl-CoA(4-) in the intracellular. 3alpha,7alpha,12alpha-trihydroxy-5beta-cholanoyl-CoA:propanoyl-CoA C-acyltransferase (EC 2.3.1.154, 2.3.1.16, 2.3.1.176), encoded by SS1G_10890.
- CoA + 3α,7α-dihydroxy-24-oxo-5β-cholestanoyl CoA ⇌ chenodeoxycholoyl-CoA + propionyl-CoA(4-) in the intracellular. Propanoyl-CoA:acetyl-CoA C-acyltransferase (EC 2.3.1.154, 2.3.1.176), encoded by SS1G_10890.